Organism: Eolophus roseicapilla. Proteins placed by automatic annotation (unreviewed entries).

Sub-pathway: D-glyceraldehyde 3-phosphate and acetaldehyde from 2-deoxy-alpha-D-ribose 1-phosphate
Step 2 of 2: deoxyribose-phosphate aldolase (EC 4.1.2.4). Genes: Dera (EOLROS_R01216, A0A851Y5N9)
  2-deoxy-D-ribose 5-phosphate = D-glyceraldehyde 3-phosphate + acetaldehyde [RHEA:12821]

Pathway: 2-deoxy-D-ribose 1-phosphate degradation (carbohydrate degradation) in Eolophus roseicapilla.
